[NiFe] hydrogenase maturation in Methylococcus geothermalis

Class: Protein modification. Proteins placed by automatic annotation (unreviewed entries).

Member. Genes: hypF (GNH96_08860, A0A858Q891)
  C-terminal L-cysteinyl-[HypE protein] + carbamoyl phosphate + ATP + H2O = C-terminal S-carboxamide-L-cysteinyl-[HypE protein] + AMP + phosphate + diphosphate + H(+) [RHEA:55636]
